Purine and Pyrimidine Biosynthesis in Thermobrachium celere DSM 8682
Subsystem of EMBL GEMs Thermobrachium celere DSM 8682, a genome-scale metabolic model of Thermobrachium celere DSM 8682. It holds 22 reactions and 26 genes.
The model file names no subsystems; reactions are grouped by the subsystem or pathway that their identifiers have in BiGG, VMH, KEGG or MetaCyc, so a group may be only a fragment of its pathway.

1. Adenylosuccinate synthase (ADSS), EC 6.3.4.4
   L-Aspartate + GTP + IMP => N6-(1,2-Dicarboxyethyl)-AMP + GDP + 2 H+ + Phosphate  (cytosol)
   Genes: WP_018664181.1

2. Adenylsuccinate lyase (ADSL1r), EC 4.3.2.2
   N6-(1,2-Dicarboxyethyl)-AMP <=> AMP + Fumarate  (cytosol)
   Genes: WP_018661629.1

3. Adenylosuccinate lyase (ADSL2r), EC 4.3.2.2
   (S)-2-[5-Amino-1-(5-phospho-D-ribosyl)imidazole-4-carboxamido]succinate <=> 5-Amino-1-(5-Phospho-D-ribosyl)imidazole-4-carboxamide + Fumarate  (cytosol)
   Genes: WP_018661629.1

4. Phosphoribosylaminoimidazolecarboxamide formyltransferase (AICART), EC 2.1.2.3
   10-Formyltetrahydrofolate + 5-Amino-1-(5-Phospho-D-ribosyl)imidazole-4-carboxamide <=> 5-Formamido-1-(5-phospho-D-ribosyl)imidazole-4-carboxamide + 5,6,7,8-Tetrahydrofolate  (cytosol)
   Genes: WP_018663408.1

5. IMP cyclohydrolase (IMPC), EC 3.5.4.10
   H2O + IMP <=> 5-Formamido-1-(5-phospho-D-ribosyl)imidazole-4-carboxamide  (cytosol)
   Genes: WP_018663408.1

6. Phosphoribosylglycinamide formyltransferase (GARFT), EC 2.1.2.2
   10-Formyltetrahydrofolate + N1-(5-Phospho-D-ribosyl)glycinamide <=> N2-Formyl-N1-(5-phospho-D-ribosyl)glycinamide + H+ + 5,6,7,8-Tetrahydrofolate  (cytosol)
   Genes: WP_018663410.1

7. Phosphoribosylformylglycinamidine synthase (PRFGS), EC 6.3.5.3
   ATP + N2-Formyl-N1-(5-phospho-D-ribosyl)glycinamide + L-Glutamine + H2O => ADP + 2-(Formamido)-N1-(5-phospho-D-ribosyl)acetamidine + L-Glutamate + H+ + Phosphate  (cytosol)
   Genes: WP_018663416.1

8. Phosphoribosylaminoimidazole synthase (PRAIS), EC 6.3.3.1
   ATP + 2-(Formamido)-N1-(5-phospho-D-ribosyl)acetamidine => ADP + 5-amino-1-(5-phospho-D-ribosyl)imidazole + 2 H+ + Phosphate  (cytosol)
   Genes: WP_018663412.1

9. Phosphoribosylaminoimidazole carboxylase (AIRC2), EC 6.3.4.18
   5-amino-1-(5-phospho-D-ribosyl)imidazole + ATP + Bicarbonate => 5-phosphoribosyl-5-carboxyaminoimidazole + ADP + H+ + Phosphate  (cytosol)
   Genes: WP_018663484.1

10. Phosphoribosylaminoimidazole carboxylase (mutase rxn) (AIRC3), EC 5.4.99.18
   5-amino-1-(5-phospho-D-ribosyl)imidazole-4-carboxylate <=> 5-phosphoribosyl-5-carboxyaminoimidazole  (cytosol)
   Genes: WP_018663418.1 or WP_018663484.1

11. Aspartate carbamoyltransferase (ASPCT), EC 2.1.3.2
   L-Aspartate + Carbamoyl phosphate => N-Carbamoyl-L-aspartate + H+ + Phosphate  (cytosol)
   Genes: WP_018663171.1 and WP_018663173.1

12. Dihydroorotase (DHORTS), EC 3.5.2.3
   (S)-Dihydroorotate + H2O <=> N-Carbamoyl-L-aspartate + H+  (cytosol)
   Genes: WP_018663169.1 or WP_018666627.1

13. CTP synthase (glutamine) (CTPS2), EC 6.3.4.2
   ATP + L-Glutamine + H2O + UTP => ADP + CTP + L-Glutamate + 2 H+ + Phosphate  (cytosol)
   Genes: WP_018660246.1

14. Dihydroorotic acid (menaquinone-8) (DHORD5)
   (S)-Dihydroorotate + Menaquinone 8 => Menaquinol 8 + Orotate  (cytosol)
   Genes: WP_018663162.1 and WP_018663164.1

15. Orotate phosphoribosyltransferase (ORPT), EC 2.4.2.10
   Orotidine 5'-phosphate + Diphosphate <=> Orotate + 5-Phospho-alpha-D-ribose 1-diphosphate  (cytosol)
   Genes: WP_018663160.1

16. Glutamine phosphoribosyldiphosphate amidotransferase (GLUPRT), EC 2.4.2.14
   L-Glutamine + H2O + 5-Phospho-alpha-D-ribose 1-diphosphate => L-Glutamate + Diphosphate + 5-Phospho-beta-D-ribosylamine  (cytosol)
   Genes: WP_018663414.1

17. Phosphoribosylglycinamide synthase (PRAGSr), EC 6.3.4.13
   ATP + Glycine + 5-Phospho-beta-D-ribosylamine <=> ADP + N1-(5-Phospho-D-ribosyl)glycinamide + H+ + Phosphate  (cytosol)
   Genes: WP_018663407.1

18. IMP dehydrogenase (IMPD), EC 1.1.1.205
   H2O + IMP + Nicotinamide adenine dinucleotide => H+ + Nicotinamide adenine dinucleotide - reduced + Xanthosine 5'-phosphate  (cytosol)
   Genes: WP_018660852.1 or WP_018663446.1 or WP_018663599.1

19. GMP synthase (GMPS2), EC 6.3.5.2
   ATP + L-Glutamine + H2O + Xanthosine 5'-phosphate => AMP + L-Glutamate + GMP + 2 H+ + Diphosphate  (cytosol)
   Genes: WP_018663445.1

20. Guanylate kinase  GMPdATP (GK2), EC 2.7.4.8
   DATP + GMP <=> DADP + GDP  (cytosol)
   Genes: WP_040683740.1

21. Orotidine-5'-phosphate decarboxylase (OMPDC), EC 4.1.1.23
   H+ + Orotidine 5'-phosphate => CO2 + UMP  (cytosol)
   Genes: WP_018663167.1

22. Phosphoribosylaminoimidazolesuccinocarboxamide synthase (PRASCSi), EC 6.3.2.6
   5-amino-1-(5-phospho-D-ribosyl)imidazole-4-carboxylate + L-Aspartate + ATP => (S)-2-[5-Amino-1-(5-phospho-D-ribosyl)imidazole-4-carboxamido]succinate + ADP + H+ + Phosphate  (cytosol)
   Genes: WP_018661945.1 or WP_018663425.1